Protoporphyrin-IX biosynthesis in Bifidobacterium callitrichos

Class: Porphyrin-containing compound metabolism. Proteins placed by automatic annotation (unreviewed entries).

Sub-pathway: coproporphyrinogen-III from 5-aminolevulinate
Step 1 of 4: porphobilinogen synthase (EC 4.2.1.24). Genes: CPA40_07605 (A0A2T3G9I3)
  2 5-aminolevulinate = porphobilinogen + 2 H2O + H(+) [RHEA:24064]
